Organism: Tritonibacter litoralis. Proteins placed by automatic annotation (unreviewed entries).

Member: phosphatidylglycerol--prolipoprotein diacylglyceryl transferase (EC 2.5.1.145). Genes: lgt (GFB49_05870, A0A843YEU0)
  L-cysteinyl-[prolipoprotein] + a 1,2-diacyl-sn-glycero-3-phospho-(1'-sn-glycerol) = an S-1,2-diacyl-sn-glyceryl-L-cysteinyl-[prolipoprotein] + sn-glycerol 1-phosphate + H(+) [RHEA:56712]

Pathway: lipoprotein biosynthesis (diacylglyceryl transfer) (protein modification) in Tritonibacter litoralis.
